# D-Glutamine and D-Glutamate Metabolism (PW684437)

Organism: Pseudoflavonifractor capillosus ATCC 29799
Category: Metabolic
Propagated by homology from PW000769

## Description
L-Glutamine is transported into the cytoplasm through a glutamine ABC transporter. Once inside, L-glutamine is metabolized with glutaminase to produce an L-glutamic acid. This process can be reversed through a glutamine synthetase resulting in L-glutamine. L-glutamic acid can also be transported into the cytoplasm through various methods: a glutamate/aspartate:H+ symporter GltP, a glutamate:sodium symporter, or a glutamate/aspartate ABC transporter. L-Glutamic acid can proceed to L-glutamate metabolism or it can undergo a reversible reaction through a glutamate racemase resulting in D-glutamic acid. This compound can also be obtained from D-glutamine interacting with a glutaminase. D-Glutamic acid reacts with UDP-N-acetylmuramoyl-L-alanine through an ATP-driven UDP-N-acetylmuramoylalanine-D-glutamate ligase resulting in a UDP-N-acetylmuramoyl-L-alanyl-D-glutamate which is then integrated into peptidoglycan biosynthesis. UDP-N-acetylmuramoyl-L-alanine comes from the amino sugar and nucleotide sugar metabolism product, UDP-N-acetylmuraminate which reacts with L-alanine through an ATP-driven UDP-N-acetylmuramate-L-alanine ligase.

## Reactions among these elements
1. D-glutamine + Water => D-Glutamic acid + Ammonia; catalyst: glutaminase
2. Adenosine triphosphate + L-Glutamine + Ammonia => Adenosine diphosphate + Phosphate + L-Glutamine; catalyst: glutamine synthetase
3. L-Glutamine + Water => L-Glutamic acid + Ammonia; catalyst: glutaminase, Glutaminase
4. Adenosine triphosphate + L-Glutamic acid + Ammonia => Adenosine diphosphate + Phosphate + L-Glutamine; catalyst: Glutamine synthetase
5. L-Glutamic acid + Adenosine triphosphate + Ammonium => L-Glutamine + Hydrogen Ion + Adenosine diphosphate + Phosphate; catalyst: glutamine synthetase
6. L-Glutamic acid <=> D-Glutamic acid; catalyst: glutamate racemase

## Proteins
Glutaminase; Uncharacterized protein; Glutamine synthetase; Glutamate racemase; ABC transporter

## Genes in the diagram
glsA, BACCAP_01381, BACCAP_01382

## Compounds and other labels in the diagram
ABC Transporter; Adenosine diphosphate; Adenosine tetraphosphate; Adenosine triphosphate; Ammonia; Ammonium; D-Glutamic acid; D-Glutamine; Hydrogen Ion; L-Alanine; L-Glutamic acid; L-Glutamine; Phosphate; Protein; Sodium; UDP-N-acetylmuraminate; UDP-N-acetylmuramoyl-L-alanine; UDP-N-acetylmuramoyl-L-alanyl-D-glutamate; Water